Pathway: Naphthalene degradation - Diaphorobacter sp. HDW4A
KEGG pathway dih00626
Organism: Diaphorobacter sp. HDW4A (Prokaryotes > Bacteria > Betaproteobacteria > Diaphorobacter)
The steps and any description are KEGG's general ones. This genome's genes are matched to them by orthology.
Class: Metabolism > Xenobiotics biodegradation and metabolism

[Reactions]
* 1-Hydroxymethylnaphthalene => 1-Naphthaldehyde. 1-Hydroxymethylnaphthalene + NAD+ <=> 1-Naphthaldehyde + NADH + H+ (R06917, EC 1.1.1.1). Catalysed by S-(hydroxymethyl)glutathione dehydrogenase / alcohol dehydrogenase: G7047_29490, G7047_03955; alcohol dehydrogenase, propanol-preferring: adhP (G7047_04505).
* (2-Naphthyl)methanol => 2-Naphthaldehyde. (2-Naphthyl)methanol + NAD+ <=> 2-Naphthaldehyde + NADH + H+ (R06927, EC 1.1.1.1). Catalysed by S-(hydroxymethyl)glutathione dehydrogenase / alcohol dehydrogenase: G7047_29490, G7047_03955; alcohol dehydrogenase, propanol-preferring: adhP.
